Organism: Limisphaera ngatamarikiensis. Proteins placed by automatic annotation (unreviewed entries).

Member: ribonucleoside-diphosphate reductase (EC 1.17.4.1). Genes: G4L39_11580 (A0A6M1RJW5), G4L39_11585 (A0A6M1RRJ7)
  a 2'-deoxyribonucleoside 5'-diphosphate + [thioredoxin]-disulfide + H2O = a ribonucleoside 5'-diphosphate + [thioredoxin]-dithiol [RHEA:23252]

Pathway: DNA replication (genetic information processing) in Limisphaera ngatamarikiensis.
